Cytoskeleton organisation > microtubular network > microtubule Tubulin heterodimer formation > Augmin gamma-Tubulin Ring Complex recruiting complex > component AUG7
Carica papaya, MapMan bin assignment (PLAZA 5.0)

Identifier: 20.1.2.2.7
Parent bin: Cytoskeleton organisation > microtubular network > microtubule Tubulin heterodimer formation > Augmin gamma-Tubulin Ring Complex recruiting complex

Genes assigned to this bin (1):
- Cpa.g.sc73.74
